Organism: Arabidopsis thaliana
Source: MapMan bin assignment (MapMan store resource 532)

Genes assigned to this bin (2):
- AT3G57350 (Nucleoporin interacting component (Nup93/Nic96-like) family protein)
- AT2G41620 (Nucleoporin interacting component (Nup93/Nic96-like) family protein)

MapMan bin: Protein translocation > nucleus > nuclear pore complex (NPC) > linker subcomplex > scaffold nucleoporin (NUP93)
Identifier: 23.5.1.3.1
Parent bin: Protein translocation > nucleus > nuclear pore complex (NPC) > linker subcomplex
